Organism: Amborella trichopoda
Source: MapMan bin assignment (PLAZA 5.0)

Genes assigned to this bin (1):
- ATR0561G002

MapMan bin: RNA biosynthesis > RNA polymerase II-dependent transcription > transcription co-activation > MEDIATOR complex > regulatory kinase module > component CycC
Identifier: 15.3.4.4.4.4
Parent bin: RNA biosynthesis > RNA polymerase II-dependent transcription > transcription co-activation > MEDIATOR complex > regulatory kinase module
